Organism: Neokomagataea tanensis. Proteins placed by automatic annotation (unreviewed entries).

Member: UDP-N-acetylglucosamine diphosphorylase (EC 2.7.7.23); glucosamine-1-phosphate N-acetyltransferase (EC 2.3.1.157). Genes: glmU (D5366_00030, A0A4Y6V6H3)
  N-acetyl-alpha-D-glucosamine 1-phosphate + UTP + H(+) = UDP-N-acetyl-alpha-D-glucosamine + diphosphate [RHEA:13509]
  alpha-D-glucosamine 1-phosphate + acetyl-CoA = N-acetyl-alpha-D-glucosamine 1-phosphate + CoA + H(+) [RHEA:13725]
Member: UDP-3-O-(3-hydroxymyristoyl)glucosamine N-acyltransferase (EC 2.3.1.191). Genes: lpxD (D5366_05925, A0A4Y6V865)
  a UDP-3-O-[(3R)-3-hydroxyacyl]-alpha-D-glucosamine + a (3R)-hydroxyacyl-[ACP] = a UDP-2-N,3-O-bis[(3R)-3-hydroxyacyl]-alpha-D-glucosamine + holo-[ACP] + H(+) [RHEA:53836]
Member: lipid-A-disaccharide synthase (EC 2.4.1.182). Genes: lpxB (D5366_00935, A0A4Y6V238)
  a lipid X + a UDP-2-N,3-O-bis[(3R)-3-hydroxyacyl]-alpha-D-glucosamine = a lipid A disaccharide + UDP + H(+) [RHEA:67828]

Pathway: LPS lipid A biosynthesis (bacterial outer membrane biogenesis) in Neokomagataea tanensis.
